MapMan bin: Chromatin organisation > post-translational histone modification > histone lysine methylation > class-III histone methyltransferase (Trithorax)
Species: Eragrostis curvula
Database: MapMan bin assignment (PLAZA 5.0)
Identifier: 12.3.3.4
Parent bin: Chromatin organisation > post-translational histone modification > histone lysine methylation

Genes assigned to this bin (10):
EJB05_17630, EJB05_39727, EJB05_06942, EJB05_39701, EJB05_44457, EJB05_32621, EJB05_07896, EJB05_22685, EJB05_22694, EJB05_32606
